TRAES3BF017100030CFD_g targets (part 3 of 14)
Triticum aestivum, PlantRegMap

Genes with the motif in their promoter, continued:
Traes_5BS_2A3494CEF Traes_2BL_563FEFA6B TRAES3BF182200020CFD_g Traes_2AL_EC9A23F80 Traes_7DL_189658EB8 Traes_6DL_342E40B9A TRAES3BF022700030CFD_g Traes_5DL_CA4DCFC09 Traes_6AS_26E908F59 EPlTAEG00000007719 Traes_1BS_DB050544B Traes_1AL_FB0C83DD9 Traes_7AL_612AA01DC Traes_3AS_CC04B5F261 Traes_4BL_7DA9F84D0 Traes_5BL_3F537AD8F Traes_5AL_0AF1FD5F0 Traes_5AS_CAA688376 Traes_1AS_A2ED8DA32 Traes_5AL_51D3BDDE8 Traes_2DL_B6C06C49C Traes_2BS_8FD119B13 Traes_2DS_61B920833 TRAES3BF156400120CFD_g Traes_2DL_484074192
Traes_4AL_A0BA8C598 Traes_4DL_35A849A61 Traes_6AL_AA4DC0068 Traes_7AL_BAF59418A Traes_5BL_0E30008D3 Traes_4BL_84961FD37 Traes_7BL_D87173034 Traes_5BL_29CC4827A Traes_7DS_D275E32BB Traes_2DS_E6F8B8DE0 Traes_6DL_F1E889CE5 Traes_1BL_2499113E71 Traes_6AL_69AEDA2BE Traes_4AL_350F24589 Traes_2AL_C2F94CD5F TRAES3BF048900090CFD_g Traes_2BS_CB17AF4A0 Traes_3DL_7E980C685 Traes_6DL_F16253948 Traes_7BS_04338CBA3 Traes_2AS_03F50010A Traes_4AL_50F84245B Traes_5DL_4D0D7BCD0 Traes_2BL_9E09E136C Traes_7AS_2F023334C
TRAES3BF029000030CFD_g Traes_2BL_5A94F1657 Traes_5AL_A878DC43C Traes_2AS_3C22C11BA TRAES3BF043500070CFD_g Traes_4AL_127B4EBAE Traes_3AL_A7B58837F Traes_4DL_21604FA6D Traes_2AL_796D6C2DE Traes_2AL_3742E5342 TRAES3BF097600020CFD_g Traes_4BL_1C2617C3B Traes_2BS_D583D1FD6 Traes_7BS_AE28AAEF5 Traes_3AL_2C402C7C7 Traes_2BL_2514BDFAD Traes_5DL_E64333D9C Traes_1BS_37426DBD4 Traes_4AS_FFF556D41 Traes_6DL_BD842B321 Traes_1BL_BFCC93350 Traes_2BS_9A7AA30FC Traes_3DS_FD284C851 Traes_1AL_4F3CAE982 TRAES3BF095300010CFD_g
Traes_4BS_E81DFDC5A TRAES3BF063000030CFD_g Traes_6DS_981192AAE TRAES3BF094200020CFD_g TRAES3BF105900010CFD_g EPlTAEG00000009428 Traes_5DL_05524E43E Traes_4DL_FBB37069E Traes_1AS_FBA465ABD Traes_2DS_EBBA04F2E Traes_7AS_7A7C1D8B7 Traes_2DL_11D80D68C Traes_6AS_BC6C6225E Traes_2AS_E826C62BB Traes_5DL_A6B74DFE0 Traes_5DL_208B928A8 Traes_6DS_60700BD59 Traes_1AL_91299CB97 Traes_7DS_A0654E722 Traes_5BL_32FA43577 TRAES3BF116700010CFD_g Traes_7BL_6F17F37FC Traes_4BL_3C28FA35B Traes_7BL_6BDA2FFAF TRAES3BF035900020CFD_g
Traes_7DS_4484E55B6 TRAES3BF082100050CFD_g Traes_5BL_0A654A16E Traes_2BS_88E9A3BB7 Traes_5BL_A8C19DCED Traes_7DL_1D415A4CF Traes_4AL_3C5D2E722 Traes_7DL_5134F920B Traes_1BL_E83F5F559 TRAES3BF061200010CFD_g Traes_5BL_F05005DE1 Traes_7AS_E0CFEBBBE Traes_7AS_9AB6D9A31 TRAES3BF026500160CFD_g Traes_5DL_B623328B1 Traes_6AS_B24138E62 Traes_4BL_2DCE41036 Traes_5DL_D52F0D563 TRAES3BF008500150CFD_g Traes_6AS_32287EA71 Traes_4DS_AE1B1438E1 Traes_2DS_A31DE37FE Traes_5DS_13C2391DC Traes_7AS_1B52101971 Traes_2BL_C121516E9
Traes_2DS_99538A3AE Traes_6DL_7C05D9333 EPlTAEG00000009189 Traes_2AL_3B49FB6D4 TRAES3BF114000020CFD_g EPlTAEG00000008828 Traes_5DL_2919A4EC9 Traes_2BL_F867CF2D2 Traes_1DL_0B2F8C935 Traes_4DL_24A409A80 Traes_1AL_A270BED6E Traes_4BL_A8CC870BE Traes_5BL_47880ADDA Traes_1DL_2997D073B Traes_2AL_3970A615A Traes_6BL_B852BCA87 Traes_5DS_8AF9BBB74 Traes_5BL_16E46A346 Traes_5DS_BB37DD47C Traes_2BS_642DC63EC Traes_5BL_F8A9EEED5 Traes_5DL_D9D7F1B87 TRAES3BF041100050CFD_g Traes_5BL_FC4E5FB7C TRAES3BF035000030CFD_g
Traes_6AL_B3B179235 Traes_5BL_DFD0C2417 Traes_2BL_ABBC40952 Traes_5DL_19CF37E84 Traes_7DL_BF9C602A5 Traes_1DS_84A3B131A Traes_1AS_48275B0D9 Traes_2DL_5436C046D TRAES3BF178200040CFD_g Traes_5BL_18F65559E Traes_6DL_5EDB25BE1 Traes_2DS_7A6AC6376 Traes_6DS_10AF3149F Traes_7AL_25850F96F Traes_5BS_5F0F22D1F1 Traes_6AS_9DDF8E4CB TRAES3BF111600210CFD_g EPlTAEG00000000737 Traes_7DL_2499C3977 TRAES3BF046300180CFD_g TRAES3BF182600010CFD_g EPlTAEG00000001161 TRAES3BF054400080CFD_g Traes_4BL_103767BF6 Traes_3B_AFA81CB35
Traes_1DS_8781D3C6C Traes_4AL_1746858CF Traes_4DL_76D2C74E7 Traes_2DS_FBA628ADA Traes_1BL_84AEC08A8 Traes_6AL_29B8397E8 Traes_7DL_A7F7C3C7E Traes_5BL_E3BC16326 Traes_2DS_5C64D0A42 Traes_2BS_93216D5CB Traes_2AS_9095E0ACC Traes_7AL_59E732BDD Traes_5AS_4F5B9330E Traes_6AS_CC5E41F10 Traes_2AL_83158430E Traes_7DL_866535B0E Traes_2BL_A723D3322 Traes_5AL_CDA8056F6 Traes_7AS_AE277A1F31 TRAES3BF048200010CFD_TG TRAES3BF053500010CFD_g Traes_4DS_9F0773CB0 Traes_4AL_C8F8EA97C Traes_5BS_CCDBFFE79 EPlTAEG00000006016
Traes_4AL_A22E3977B1 Traes_5DL_9CDB3E927 Traes_4AL_9D491EC88 Traes_2BL_81FAC06A5 TRAES3BF102700130CFD_g Traes_4AL_080706A7E EPlTAEG00000006134 TRAES3BF003800010CFD_g Traes_7AS_833EEDCFF Traes_7AS_3A59419F1 Traes_6DL_91B628FEA Traes_7AL_EA1DE71E6 Traes_2BL_FBE44B7D9 Traes_4DS_B12D2AB68 Traes_4BL_B9D1E9C99 Traes_7AS_194E08043 Traes_2BL_04B11B637 Traes_4AL_861E8DBD8 Traes_2AS_4E6023A41 Traes_4AL_142D09867 Traes_7DL_5383AC7EF Traes_3DS_4D6C03FCF Traes_4DL_993055B9D Traes_7BS_143144578 Traes_7AS_D9C6AC2A0
Traes_1DS_B4840B357 EPlTAEG00000002523 Traes_1AL_A3177B77F Traes_7AL_8034612CB Traes_4AS_F8DB6475B Traes_1AS_480C99F78 Traes_6DL_0F2393F8E Traes_5BL_49E1A448B Traes_5BS_4B7CBAE3F Traes_2AL_9ECF957B9 TRAES3BF065100020CFD_g Traes_1DS_CCF821058 Traes_2DL_6758F646D Traes_5BL_8D9889D5B Traes_1BS_2511A5E5E TRAES3BF016700120CFD_g TRAES3BF056100010CFD_g Traes_4DL_44B7C50AA Traes_5BL_17B57B39D Traes_6DS_0C583365E Traes_2DL_527E6E688 TRAES3BF103000010CFD_g Traes_1DL_80CE119E0 Traes_2DS_066867B0A Traes_5BL_7934DE693
Traes_2DS_0211DE260 Traes_7BL_16F8858AC Traes_6AL_8D8EA925B Traes_7AL_EA538BD77 Traes_7DL_42297E204 Traes_6AS_4AE6E4A0D Traes_7DS_E0BE28F79 Traes_7DL_BEDBC6302 TRAES3BF072300120CFD_g Traes_1AL_123EE6854 Traes_3AS_B37EA2046 TRAES3BF108700110CFD_g Traes_5AL_6FDB440FB Traes_7AS_CDB8353251 TRAES3BF092600040CFD_g Traes_1AL_20E77471F Traes_4DS_E4442B2FF TRAES3BF023800060CFD_g Traes_4BS_6E1F2D12C Traes_7DL_DC0E268FC Traes_7BS_9D42F9BEA Traes_4BS_5E18AC12B Traes_2BL_17BBD9B5C Traes_2DL_F40A0A50F Traes_1AS_35A454B00
Traes_5BL_894A998F4 Traes_7BL_CD1A2E129 Traes_5DL_C81F2CFD8 Traes_4DS_3238E9610 Traes_5BS_2983EE249 Traes_2AL_813A645BD TRAES3BF024700050CFD_g Traes_6DL_AD480EAB0 Traes_6BS_1AE1C47BC Traes_1AS_BA6D9F02B Traes_5DS_1179BC0C3 Traes_2AL_027758FFE Traes_2AL_E27871425 TRAES3BF074700040CFD_g Traes_7BL_4B606D794 Traes_6DS_15BC0DE00 Traes_5BL_FCAEAA434 Traes_3DS_775C50F00 Traes_4AS_1B7AB5653 Traes_3AL_23D8F56A8 Traes_2DL_D91375EDB Traes_1BL_CC47D67B51 Traes_4BS_1978E4612 Traes_2BS_F7DE28BC9 Traes_2DS_241343452
Traes_6DL_A81DB821C Traes_1DS_B079511CF Traes_2AS_66551E999 TRAES3BF076900050CFD_g Traes_5AS_0E5AB93FB Traes_2BL_99D8E10C4 TRAES3BF072000010CFD_g Traes_5BL_2AB412F7D TRAES3BF044400010CFD_g Traes_1DS_3F816B920 Traes_4AL_211214EDB Traes_3DL_2C93D2B5E TRAES3BF032400040CFD_g Traes_4BL_58958C7B9 Traes_7AL_E34303AF4 Traes_2DL_1B4F5722E Traes_7AL_50EA0D765 TRAES3BF091800020CFD_g Traes_7AS_0DCB4D03F Traes_6DS_B36029F4D Traes_1BL_2D28219F9 Traes_7DS_82EB82727 Traes_4BS_00FD10033 Traes_2BL_BE106E0D7 TRAES3BF076800050CFD_g
Traes_4BL_52F044A40 Traes_1AL_ABE93C8E7 Traes_2BS_AD1611B40 Traes_7DL_6B655C9BA Traes_7AS_9C7A4ADB0 TRAES3BF030800030CFD_g Traes_2AL_50688E13F Traes_7DL_C020A321F Traes_5BL_4FFD33840 Traes_5DL_3C9AAAE2D Traes_2DS_58A206074 Traes_5DL_F9509DF8F Traes_4BL_19F19CCC0 Traes_1BS_B58657408 TRAES3BF010600030CFD_g Traes_6AL_5C7C20CAB Traes_4AL_27219622D Traes_5DS_06D6F4DAA Traes_6DS_379A1EE8B Traes_6AS_808CCDCE1 Traes_5BL_08B12638C Traes_5BL_F127A08D4 Traes_5DL_CDF98F11F Traes_7AS_42927FF78 Traes_7BS_F67ED5C9E
TRAES3BF099900110CFD_g Traes_4BL_CCF058D02 Traes_1DL_581C5EBEA Traes_2BL_453BA2709 Traes_5BS_516ED77FA Traes_1AL_41E0B05F0 Traes_7AL_A4251792E Traes_4DS_F8FC0C699 TRAES3BF052200040CFD_g Traes_2AL_FBC16DECF Traes_4AL_9D2EFE3AB EPlTAEG00000004483 Traes_4BL_A33060036 Traes_2DL_09E7EE3FE Traes_4DL_0AEAA603D Traes_6BL_CC2EE48DB Traes_2BL_AE397F2E6 Traes_5BL_19D663FA5 Traes_5BL_D64A3D8FC Traes_4BS_EBA462C3F Traes_2DS_409C6D61C Traes_2AL_2ABB28A56 Traes_7DL_ACD8198F1 Traes_4AL_D754DC960 Traes_2BS_B04945FFC
TRAES3BF131800010CFD_g Traes_5DL_FADF5D953 Traes_2BS_5EE1EB5E7 Traes_2BL_C84DD0419 Traes_6DL_B9B8DFA34 Traes_2DL_3592B1025 Traes_2BL_92D419C9F Traes_2AS_72EC97B33 TRAES3BF052700400CFD_g Traes_6AL_494EC8F6D TRAES3BF136100050CFD_g Traes_7DL_2E012C3D8 Traes_7AS_CE2838D3F Traes_5BL_EEC64EF0F Traes_1DL_58ED20054 TRAES3BF045500070CFD_g Traes_7BL_B5BA2AB69 TRAES3BF117200090CFD_g Traes_1AL_78C449772 Traes_5BL_1430C137A Traes_5DS_DFFC6BA30 Traes_7DL_8146A9A21 Traes_2BS_A6C9026D8 Traes_6AL_033D6C680 Traes_4AS_292B92C84
TRAES3BF061500030CFD_g Traes_2AL_37C7943DE Traes_7DL_1A10EA550 Traes_7AL_65F481DB9 TRAES3BF104500010CFD_g Traes_2AL_788421D47 Traes_6DS_2D5421B49 TRAES3BF048900020CFD_g Traes_3AL_0BF91B735 Traes_2BS_310B94123 Traes_6DL_2A99B8CDC Traes_2BS_1B57E3AF2 Traes_4BS_06D37DA57 Traes_2BS_705DDDDC8 TRAES3BF091600070CFD_g Traes_6AL_7DF57A1F6 Traes_5DL_60B753AC9 Traes_2DS_03F4E7637 Traes_5BL_11818F347 Traes_2BL_F218041E9 TRAES3BF037600010CFD_g Traes_4AL_0D6377EC1 Traes_2BL_EC8C17D31 Traes_4DL_219967A99 Traes_4BL_8A499EBA9
Traes_5DL_DF61ED9DA Traes_4BL_7D2DDCA26 Traes_6BL_4D9C6410F Traes_6DS_C9D43F477 Traes_2AL_9BBB083B7 Traes_5BL_077D7FCAA Traes_5DL_72940E103 Traes_5BL_B63FF255C Traes_6AL_393C6B853 Traes_2AL_CB2A4BF3E Traes_6AS_8B34E3540 Traes_7AS_2E34BE24F Traes_4AS_E6FAE6933 Traes_1AL_C8A2D7C80 TRAES3BF070900200CFD_g Traes_6AL_AC4D1A67F Traes_2BL_C0EE780E01 TRAES3BF115000150CFD_g Traes_6DS_10AF3149F1 Traes_5AL_F724219E5 Traes_2AL_DC6EEF2E41 Traes_1DS_366988061 Traes_4AS_3D18CD1F2 Traes_4AS_C1AAF027B Traes_5BS_B452CCF9E
Traes_1AL_97D8569EA Traes_6AS_07A9CA267 Traes_5BL_D575CD54E Traes_4DS_F24FED64E Traes_3AS_88AAED4BB Traes_5BL_85F5EFAC3 Traes_2DL_0F0A9C3B9 Traes_5BL_B8424D2E6 Traes_2AL_BE67610231 Traes_6DL_CFEE687CF Traes_2DS_E77C37438 Traes_7DL_3BF922DE4 Traes_6AS_8119B6846 EPlTAEG00000006114 Traes_6DL_7865543E0 Traes_7DS_6E9EFAF5F Traes_1DL_1A2E031A2 TRAES3BF023500050CFD_g Traes_1AL_9873095B9 Traes_7DS_D38CCBA0B Traes_4DL_879B096BF EPlTAEG00000008215 TRAES3BF265200040CFD_g TRAES3BF012600030CFD_g Traes_2BL_D372942D1
Traes_4AL_7EE57BE98 Traes_4AS_D9959802D Traes_6DS_6B874EB85 Traes_6DS_26310F0F6 Traes_4BS_C39445B0F Traes_2BS_44D3D69D5 Traes_5DS_40F684577 Traes_2BS_8DCAE9C0A Traes_1AS_B719D133F Traes_5BL_1923931ED Traes_5DL_400390D41 Traes_2DS_4E7D5E94B Traes_5DS_5A80EF96E Traes_6DS_6A0696911 TRAES3BF116200190CFD_g Traes_1AL_073C8CC22 TRAES3BF044200260CFD_g Traes_6AL_9B7298275 Traes_5BL_4F60A68E8 Traes_6DL_E5AE6A110 TRAES3BF083000030CFD_g Traes_7DL_7CAF8712F Traes_1AL_FBEE851D3 Traes_6AL_A5C74F8BD Traes_5DL_E86EA8578
Traes_3B_99CDB9674 Traes_2DS_4F83E987A Traes_4DS_274AD47ED Traes_5AL_A33ADC5F3 Traes_6AL_077524EE1 Traes_6DS_432AE5CD2 Traes_1DL_ED54F5B27 Traes_7AS_EF42EFE34 Traes_4AS_8C762B638 Traes_1BL_3CA11EAB6 Traes_5BL_91F474465 Traes_2AL_103675181 Traes_5BL_5117B3E2A Traes_1AL_0404BC790 Traes_6AL_CECA03D93 EPlTAEG00000007263 Traes_2BL_5DEA439CE Traes_1AS_4083328301 Traes_1DS_7B4AD551F Traes_6AL_808936F9E Traes_2BS_A4743A152 Traes_1AS_B1DE9E844 Traes_6DL_FE43CA801 Traes_1BS_3D15A98F0 Traes_1BL_8F3E42C0A
Traes_5DL_7AB011C6D Traes_5BL_91CFC2096 Traes_7DS_19464EE9E Traes_5AS_2FCBD347D Traes_4AS_188F2E3D8 Traes_2AL_69A27C408 TRAES3BF001000010CFD_g Traes_2AL_1B96BCBCA Traes_6DL_0BB8C0273 Traes_2DL_A2DE091D1 Traes_2DL_199D6C75B1 TRAES3BF010400360CFD_g Traes_1BS_892591EC7 Traes_2DL_ECF42971E Traes_6DL_2B9EB1505 Traes_4BS_8B1CC4B8C Traes_4AS_8407C90D81 Traes_5BL_96AAD5F61 Traes_6AL_A104F5F9E Traes_1AS_E56988F6D Traes_7DS_A143DCF75 Traes_5BL_58BAC1B31 Traes_4BS_1706C4B88 TRAES3BF064800070CFD_g Traes_4AL_00BA073E8
TRAES3BF071200040CFD_g Traes_2BS_BC9A785AC Traes_5DL_3BB6646C6 Traes_1BL_A35695001 Traes_4BS_1801EEDFC Traes_4BS_F16D85EE3 Traes_5DL_AF6DDC857 Traes_6AL_1AB37C53C Traes_6DL_6055CD952 Traes_2BL_71FE824E0 Traes_7DS_119EE29B7 Traes_4AS_FA7E65184 Traes_3AL_25A5F6B55 Traes_4BL_D4065CF2F TRAES3BF089300110CFD_g Traes_2DL_F311FFC60 Traes_1BS_B61F8895C Traes_2AL_584129044 Traes_6AL_CB83D3C5D Traes_5BL_3CF239564 Traes_4DL_8C572B927 Traes_4AL_0C8DFDE2B Traes_2AS_1D9A06E0F EPlTAEG00000004462 Traes_4BL_CD3D0F2B4
Traes_6DS_81AA78A29 Traes_1AL_C7F9D9C41 EPlTAEG00000005087 Traes_7BL_A6732AAAA TRAES3BF060000020CFD_g Traes_7DL_6616B4BA3 Traes_4BL_081108B7A Traes_1AS_4C5DB717C Traes_5DL_271C1EE10 Traes_4DS_96D3E25D1 Traes_3AL_805BC83D8 Traes_7DS_508D51ADF Traes_7DL_95B12DA9A TRAES3BF012600120CFD_g Traes_4DL_7BD111225 TRAES3BF053300010CFD_g Traes_2AL_C4E4DE15B Traes_6BS_640931130 Traes_6AS_49C596B08 Traes_1DL_9B3CB7027 Traes_2BS_CA5B9E87E Traes_2AL_3329B7DF0 TRAES3BF064300040CFD_g Traes_3AS_0945162AC Traes_2DS_AFE5727A7
Traes_6AS_FBBCFBCB0 TRAES3BF108700060CFD_g Traes_2BS_2530470BF Traes_2DS_A2390357D Traes_7DL_27FDC0FC6 Traes_2AL_C4622C807 Traes_4DS_7B0E8D459 TRAES3BF089000080CFD_g Traes_4BL_6D8564E44 Traes_5BL_CF2DC2119 Traes_4BS_BE77F8640 Traes_4BL_ABC469DEE Traes_5BL_F171D5279 EPlTAEG00000009363 TRAES3BF018800040CFD_g TRAES3BF064700040CFD_g Traes_6AL_DAE0E6A54 Traes_4BS_2E70D3C9E Traes_1AL_92611AACA Traes_5AL_D1E7F8475 Traes_7BL_83400E481 Traes_2DS_7A7CEA0F6 Traes_2DL_D6B82A6EE Traes_4AS_71D646704 Traes_6DL_D593C7919
TRAES3BF114600130CFD_g Traes_5DL_BA3003BC6 Traes_2DL_C56BC9707 Traes_2AL_993ED6D63 Traes_5BL_CD0C0F738 Traes_1BL_FC488FEB4 Traes_5BL_B2CC5B888 Traes_7AS_46FE8D63E Traes_4AS_553C18F16 Traes_2AL_0A0101B75 Traes_7BS_BCFD2D21A Traes_1AL_45CCDA8B1 Traes_5BL_15F1B8D1F Traes_7DL_10B369F35 Traes_2BL_FE99DAD2C Traes_1DS_638801C2E Traes_6DS_5CD55B199 Traes_2DL_A8E727D85 Traes_6AS_873CE2339 Traes_7BL_0E8D2DEC6 Traes_7BL_88BAA38C6 EPlTAEG00000002774 TRAES3BF066400040CFD_g Traes_3AS_9E631473A TRAES3BF092200030CFD_g
TRAES3BF112800020CFD_g Traes_7BS_808CC6D54 Traes_5DS_F020FB507 Traes_5BL_D6AED3D85 Traes_7DL_909A826A5 EPlTAEG00000003625 TRAES3BF264800020CFD_g Traes_1AL_41717830F Traes_5BL_B4F5F001D Traes_4DL_558B56820 TRAES3BF171400010CFD_g Traes_1DS_570DD8F4C Traes_4DL_8B3A637CF Traes_5BL_02584B832 Traes_4AL_6C152CCAE Traes_4BS_A64DC0FAD Traes_6AL_C68108BE9 Traes_5DL_829C9E9B0 TRAES3BF091600250CFD_g Traes_2BS_D1734EDF9 Traes_2BS_CD2BF6897 Traes_6AS_4AEF3996B Traes_6AS_E6F39D946 Traes_2DL_2388C10E4 Traes_2DL_54ADEE2CF
Traes_7DL_C51E66A2A Traes_2BL_A0BD5C860 Traes_4AL_B4D6FEA07 Traes_4AL_38AADA33F TRAES3BF036000190CFD_g Traes_1BS_F1B8A021A TRAES3BF011400010CFD_g Traes_4DS_D30BB1F12 Traes_5BS_8FB0A0D95 Traes_2BS_DB7A3CB5B Traes_2DL_9D8B5B436 Traes_7BL_06523E45C TRAES3BF110800010CFD_g Traes_5BL_57114C2FE Traes_2AL_CC403D182 Traes_4DL_E0F6E2EFA TRAES3BF137900050CFD_g Traes_2AL_FC76D3EB9 Traes_1AL_C5CF9737D Traes_6DL_BAB9FB31A TRAES3BF009500010CFD_g Traes_4BL_CDF98F11F TRAES3BF090100010CFD_g Traes_2BL_6E37FC9F0 Traes_2AS_D537D01E3
Traes_4AS_928691B39 Traes_5DL_27E86A902 Traes_1BL_D0EF7CC0A Traes_6AL_62A161E0F Traes_4BL_7D82EE2E5 Traes_3B_7F8E08668 EPlTAEG00000001283 TRAES3BF169000070CFD_g TRAES3BF064800090CFD_g Traes_5DL_A95A73FFE Traes_5BS_022CDBF84 Traes_6DL_9FAEC67A9 Traes_5BL_E7FF6CA4A Traes_6AS_87E4E47F4 Traes_4BS_D8BE6CE75 Traes_5BL_4F277010C Traes_6DL_70F5FEBAA Traes_2DL_0C5C34696 Traes_4AL_D288B9954 TRAES3BF006600020CFD_g TRAES3BF099400010CFD_g TRAES3BF061700040CFD_g TRAES3BF007300570CFD_g Traes_6BL_C15B755A1 Traes_3AL_6E5C3E3E7
Traes_4AS_BC512CC36 Traes_2AS_586A36600 Traes_7AS_300D88FD5 Traes_4DL_F43569B45 Traes_6BL_D9A03B5CC Traes_6AL_317133B3F Traes_1BS_8795B0E4F Traes_2BL_1E205A6B7 Traes_5BL_8CD7B8172 Traes_6AL_3F519086B TRAES3BF093600060CFD_g Traes_1AL_A19964E5C Traes_4DL_0A4481BE1 Traes_1BL_EC224654D Traes_7DL_4D79CFF28 Traes_1DS_05BECEA65 Traes_7AL_2BC455DB11 EPlTAEG00000003077 TRAES3BF029600030CFD_g Traes_5DL_34C4CB69F Traes_6BS_5EFD2BB72 Traes_2AL_25332B11F Traes_2DS_D85D62AD6 Traes_7DL_CC8F40D83 Traes_4AL_44A0F4086
Traes_2AL_AD808B2C4 TRAES3BF092000150CFD_g Traes_7BL_08D9261DD Traes_7BS_4B40A3036 Traes_6AS_34B9AB1E2 Traes_7DS_88A172ADB Traes_5AL_62EB0E842 Traes_2DL_C8939F784 Traes_4AL_C7E2BAF86 TRAES3BF068500020CFD_g Traes_6AS_FC984D57D TRAES3BF112800050CFD_g Traes_6AS_5F0F9C287 Traes_2DL_669FB4ED1 Traes_6DL_9E718A188 Traes_5BL_F4886BCFD Traes_7BS_4B284AA75 Traes_5DL_AD7E6D267 Traes_2AL_394DE4161 TRAES3BF093700090CFD_g Traes_4DS_EF6A259FC TRAES3BF008100020CFD_g TRAES3BF077200040CFD_g Traes_4BL_F1801E768 Traes_1BS_351490964
Traes_6DL_3D072DB07 EPlTAEG00000008482 Traes_4BL_D78247059 Traes_5BL_EE139361F Traes_5DS_7DCD92D81 Traes_2AL_DAA33562C Traes_6DS_27927501E Traes_2DS_9721B4EA5 Traes_2AS_95DDAA73B Traes_2DL_D4710E9B3 EPlTAEG00000007922 Traes_5AL_32797D9BF Traes_1BL_CAA42E07E Traes_6DL_06FF61753 Traes_1DS_1425BB5B2 Traes_4BS_D1BBD04EA Traes_5AL_2801ED4FE TRAES3BF268900020CFD_g Traes_6DL_534DC1B5D Traes_4DL_AE5093871 TRAES3BF064800190CFD_g Traes_5DL_814295E4A Traes_2DS_62D9EA319 Traes_1DS_7E4B12E73 Traes_6AL_3D8BB5A5E
Traes_5AL_E97939490 Traes_2DS_CB24F4620 Traes_4AL_D4BC3C97A TRAES3BF078400010CFD_TG Traes_2AS_FE8CA85C9 Traes_1DL_44034A09A Traes_6DS_DDBD7E4E11 Traes_5BL_B1F704307 Traes_6DS_CE3DE16AC TRAES3BF091300090CFD_g Traes_4DL_2BBEF8CD2 TRAES3BF155700060CFD_g Traes_5DL_E403FD8FC TRAES3BF045700040CFD_g Traes_1BL_820605728 TRAES3BF010400400CFD_g TRAES3BF042500060CFD_g Traes_2AL_CF499107F Traes_3AL_9321D26CA Traes_7DS_61DF8EF3C Traes_7AS_E01C5BF0A Traes_5DL_F74C70741 Traes_4BS_AB03F02E7 Traes_1DS_6BAB1FC50 TRAES3BF035200200CFD_g
Traes_1BL_A54461172 Traes_2DL_6E913E1A4 Traes_4BL_7ABC19E19 Traes_1AS_011D425F8 Traes_6DL_31EE009851 Traes_4BS_B7995D60A Traes_1BS_63D619FA7 Traes_6BL_503A71C96 Traes_6BS_4B763762E Traes_4DL_2C8040E15 Traes_7DL_65EC01395 Traes_1BS_124CD1527 Traes_6BS_59D647C2C Traes_6AS_DE48A94D8 TRAES3BF164100020CFD_g Traes_1DL_83EEAD619 TRAES3BF142600020CFD_g Traes_7AL_A61EECF0E Traes_6BS_99338C360 Traes_2DS_E627C4F49 Traes_5BL_528868B3A TRAES3BF123400010CFD_g EPlTAEG00000004418 Traes_6AS_AF6A75037 Traes_2AL_31566F0BB
Traes_3B_1943DBE89 Traes_3AS_6A6D4F62A Traes_4BL_DE240D170 Traes_6DS_5E36DC72C TRAES3BF082800080CFD_g Traes_4AS_C428C8B23 Traes_7BL_B84642319 TRAES3BF051400050CFD_g Traes_2AS_D9B22FAE2 Traes_7AS_177356128 Traes_3AS_A8FB59A29 Traes_3AS_E01675F4E Traes_2AL_B196A136D Traes_1AS_8B624F2DA Traes_6AS_4106E8E28 Traes_5BL_C62B7D306 Traes_1AL_78A731902 Traes_1BL_0BF7D21D4 Traes_4BL_80C8C7E8F TRAES3BF068700040CFD_g Traes_1AL_2B1000189 TRAES3BF279000050CFD_g Traes_5BL_50E133EB1 Traes_4DS_A0680809B Traes_1AL_4E3618C24
TRAES3BF157000080CFD_g Traes_1AL_C4EF63D71 Traes_1DL_58267DB18 Traes_4AS_7600732D9 Traes_1BL_7DF4DFB16 Traes_4AL_DEBD59C0C Traes_2BS_E69184F76 TRAES3BF130100050CFD_g Traes_2AL_77F3E5201 Traes_4BS_ED0E0E8CC Traes_5BL_051B31854 Traes_5BL_CA658EEEF Traes_5DL_3524E357C Traes_4AL_C060BF9F6 Traes_4BS_DBD0417B2 Traes_3AL_335A99F4D Traes_4DL_1C2E57BF0 Traes_1BS_12A93E46E TRAES3BF073700030CFD_g Traes_2DL_E459548B51 Traes_4AS_E6FAE69331 Traes_3DL_4ECE85DE1 Traes_1BS_F25D02BF4 Traes_2AS_84C021B0B Traes_6BL_B28AE8FC6
Traes_6BS_33417242C Traes_1AS_6004F782E Traes_2DL_BC0AE4A60 Traes_2DS_82138AABF EPlTAEG00000007802 Traes_4AL_322D84EDE Traes_6DS_CD2A1839B Traes_4AS_620D02FAE Traes_2DL_C8F21A835 Traes_6AL_34E9B21F7 Traes_1AL_70ED29A7F Traes_2DS_16C5A535D Traes_4BL_292381F0E TRAES3BF176500030CFD_g Traes_4DL_62077A769 Traes_2AS_A388E6A0E1 Traes_6AL_8DF6A3F37 EPlTAEG00000004839 Traes_5BS_3A20A1D8B Traes_5BL_53DF88DA6 Traes_5DS_3589CEE81 Traes_1BS_59C67B526 TRAES3BF280200020CFD_g Traes_5BL_8A11183FD TRAES3BF050200060CFD_g
EPlTAEG00000006185 Traes_7BS_C1672B40D Traes_7DL_8DD408E17 TRAES3BF057900010CFD_g Traes_6BL_E486D0E41 Traes_4BS_363B081EB Traes_2DS_CC522136E Traes_4AL_05C856ADD Traes_6BL_C8ED6D1AF Traes_2AL_0AD11F7E5 Traes_6DL_33CEA818C Traes_7DL_3D7E91E2B Traes_4AL_30684624B Traes_1AL_AAEADD664 Traes_2BS_DD07C2EE6 Traes_2AS_5A81D42F1 Traes_5BL_44D313A80 TRAES3BF053000010CFD_g Traes_1DL_A13A0A18B Traes_2BL_471CCD432 Traes_5DS_F59D340A9 TRAES3BF064800010CFD_TG Traes_2BS_CF8B74553 TRAES3BF053400010CFD_g Traes_4AS_5535CF08E
Traes_3B_0E4BC60E3 Traes_5BL_035CD6AEC Traes_4DL_5C635C96A Traes_2AL_8C467DFE2 TRAES3BF271100010CFD_g Traes_1AS_73C2E93D4 Traes_2DL_F0F35E066 Traes_2DS_AB8A370FE Traes_7AS_AD77EC825 Traes_1DS_554642588 TRAES3BF043700060CFD_g Traes_5BL_5309F1C77 EPlTAEG00000000749 Traes_2BL_8C69E82F0 Traes_3DS_D93005A86 Traes_2AL_093547C61 Traes_2BS_6C1E65A63 Traes_2BL_92225594B Traes_4AL_5819AF5D6 Traes_2BL_4114C3AAF Traes_4DL_530EA232F Traes_6DS_F25440411 Traes_2AL_E32D2987E TRAES3BF091100050CFD_g Traes_4BL_0E455CCE8
Traes_2BL_96F751C9E Traes_5BL_D85C0EF26 Traes_5BL_537388393 TRAES3BF156000070CFD_g Traes_1AL_3AF581C11 TRAES3BF012200030CFD_g TRAES3BF045500030CFD_g Traes_7AL_1BC53C605 Traes_2BL_1EE2E375F Traes_7BL_CC9D25E0D EPlTAEG00000009457 Traes_1AL_758414040 Traes_5BL_C34BA5CCD TRAES3BF027700020CFD_g EPlTAEG00000002451 Traes_1AL_1A2794682 Traes_1AL_5CBC378D9 Traes_6BL_07B4D2C8C Traes_5BL_466294CDF TRAES3BF097700020CFD_g TRAES3BF037900040CFD_g Traes_2BL_1EC425C26 EPlTAEG00000004917 Traes_5BL_9FDE2A2C4 TRAES3BF015600010CFD_g
Traes_4AL_6DEBEED0F Traes_4BS_9CF0B2235 Traes_2AL_CC6133527 Traes_5DL_CAA2E6646 EPlTAEG00000003765 EPlTAEG00000009464 Traes_6DL_243C2FF0A Traes_6DL_CF7D4D7CA Traes_2DL_9A7A2A9E2 Traes_7DL_7A49E641C Traes_2BL_AC15FCA03 TRAES3BF092700090CFD_g Traes_5BL_3285D19B9 Traes_2DL_9B76EC117 Traes_1BL_87D534EBA Traes_5DL_343F3EE59 Traes_1AL_07ADD1FD1 Traes_1BL_72EC293D2 Traes_4DL_6974F47A5 Traes_4AL_B6D3C0C78 TRAES3BF075100050CFD_g Traes_6AS_A00425DAD1 Traes_2BS_F0E2A9AEE1 Traes_2AL_BF0338DA1 Traes_2DL_A951E213C
Traes_4BL_285799134 Traes_6DS_1DBF87531 Traes_4DL_90DB24B4F Traes_7DS_8AFA43440 TRAES3BF010400030CFD_g Traes_2BL_8F37B9962 Traes_1AS_D65E3C736 Traes_7BS_5ECCA936B TRAES3BF113300110CFD_g Traes_5DL_5D9A58F00 Traes_4DL_97B43220C Traes_2AL_7D40B49B7 Traes_7DL_F692591E3 Traes_3AS_0CD56F04D Traes_5DL_6FDE60001 Traes_5BS_9E62F6722 Traes_6AL_8A3670D39 Traes_4DS_AAA25A43E TRAES3BF033000040CFD_g Traes_2DL_958533E92 Traes_2BS_F9F811144 Traes_6AS_D6B667559 Traes_5DS_B794DCAD0 TRAES3BF031500010CFD_g Traes_6DS_26C5A0A44
Traes_5BL_D96519006 Traes_2AS_99701FED8 TRAES3BF075800140CFD_g Traes_2BL_C32299FFD Traes_2DS_32D9480D5 Traes_2DS_97594E209 Traes_3AL_6309F0A8F Traes_2DL_BB8506245 Traes_7DS_2545C4835 Traes_5BL_5082542FB Traes_1DS_5BAD8947E Traes_1BS_89495BC2F Traes_4DS_3F0E500E4 Traes_2BS_FE25762EC Traes_6DL_A4B41DF18 Traes_4AL_D7CEEBE8C TRAES3BF265900010CFD_g Traes_1DS_47E2D90AC1 TRAES3BF087800030CFD_g Traes_4DS_27F218F1F Traes_7AL_0A50150B8 Traes_3AL_21A21E2CB TRAES3BF178300010CFD_g Traes_1AL_BF82E1ECF TRAES3BF116800050CFD_g
Traes_2AL_E2999071F Traes_4DL_D7E96ABA9 Traes_5BL_642EB7042 TRAES3BF030500140CFD_g Traes_6DS_DDDDD4154 Traes_6AS_0F9042D13 Traes_1DL_6E0429BA9 Traes_5BL_0FC14FBC5 Traes_1DS_ADA10061F Traes_7BS_3ADBFF16E TRAES3BF011000020CFD_g Traes_2AL_020E7FD5A Traes_6AS_E96B97049 Traes_1DL_303C43091 Traes_4DS_F5C4EA98C Traes_5BL_66FC7FAF1 Traes_6DS_DE865EA6D Traes_3DL_1D86669CA Traes_4AS_7427141BD Traes_5BL_ADF77F4EC TRAES3BF072400160CFD_g Traes_1BS_F8F9B1436 Traes_2AS_4F59E520B Traes_2DL_203C5F142 TRAES3BF155500010CFD_g
Traes_5DS_DEDFB839A Traes_3B_2F00BA454 Traes_4BL_5BB224A251 TRAES3BF079300010CFD_g Traes_1AS_F0E3D5A6F Traes_2DL_869CF0BCA Traes_1DS_8965FF182 Traes_4BS_F3C84BC95 TRAES3BF086800060CFD_g Traes_5BL_82E45824C Traes_6DL_ACE53A5E3 Traes_4AL_3C7432A1E TRAES3BF022700040CFD_g EPlTAEG00000000637 Traes_7DL_5C0E20D7F Traes_5DS_76E6AF4FE Traes_5BL_BB3E54A34 Traes_5DL_9CC4EC839 Traes_1BL_3ED987ED6 Traes_7AS_D6415CA11 Traes_4BL_84545B3BC Traes_3DL_54CC236B7 Traes_5DS_657434AC4 Traes_2DS_8B0C89E6F Traes_7DL_5D8AF9664
Traes_5DS_C431B9881 TRAES3BF003400010CFD_g Traes_7AS_BCC02983E Traes_6AS_568C2E194 TRAES3BF116200010CFD_g Traes_5AL_12422FF14 Traes_6AS_B4A2C27FA Traes_6DL_2BEEC6BBE Traes_6BS_61D59C8FC Traes_6AS_A18D58F43 Traes_4BL_02A0E48EF Traes_2BL_232B84604 Traes_7BL_0CF58CF4E TRAES3BF279900060CFD_g Traes_2DL_7379D1394 Traes_2BL_C6856CDF0 Traes_2AS_7967EE804 Traes_2BS_E876C53E9 Traes_4DS_EFE0451D7 Traes_5BL_2A85E0C6C Traes_2DL_CD2908045 Traes_5BL_7FAA89DF3 TRAES3BF278800010CFD_g Traes_4BL_3EFFEDE44 Traes_4DL_09F7B3F5C
Traes_4BL_CD4828EAF Traes_5DL_65B8195A0 Traes_4DS_1724ED9FB Traes_5DL_524A2F400 Traes_4BL_C75166A06 EPlTAEG00000005097 Traes_6AS_9D5F5F437 TRAES3BF086800080CFD_g TRAES3BF062500090CFD_g Traes_6AL_710D8A360 Traes_6AS_5BDA94A31 Traes_1BS_F9CD7A3EF Traes_5BL_47672B78E Traes_1BL_D48C0BE54 Traes_1BL_5AD1617A8 Traes_7DS_6E4F20C59 Traes_2AS_49C5C9B63 TRAES3BF065400040CFD_g TRAES3BF052300110CFD_g Traes_7DS_A4B301154 Traes_2DS_4A48296FB Traes_4DS_BF2815937 Traes_4BS_CDB1B1097 Traes_7BL_C12DC1916 Traes_4DL_9C1D1F38F
Traes_3B_662EDBCB6 Traes_4AL_F94792B9A Traes_5DS_E926DC301 Traes_2AL_B794BBB06 TRAES3BF113300140CFD_g TRAES3BF108400040CFD_g Traes_1DL_B38462A5D Traes_7DL_21A0FF6EA TRAES3BF066200010CFD_g Traes_3B_9B8E20A29 Traes_1BS_23B11A70D Traes_1DL_53672660C Traes_1BL_1D17AED26 Traes_1DL_E9432F054 TRAES3BF097300040CFD_g Traes_1BS_0F25266D9 Traes_2BL_B041D90BB Traes_1BS_7B5D77B7A Traes_4AL_9D10E6490 TRAES3BF180700020CFD_g Traes_2DS_E88D3B94E Traes_4BS_7F9ED09A6 Traes_5BL_68FCD3492 Traes_1DL_CFA9D789C Traes_7AL_D3816CB44
Traes_6DS_917F37B6F Traes_4BS_32FB321AE Traes_2AL_070A611F6 TRAES3BF023400040CFD_g Traes_4AL_20224E98A Traes_6AL_46B659A23 Traes_3DL_8416E784C Traes_2BL_BC1EDA50A Traes_1AL_6D5AE9F53 Traes_5BL_3AC8B8F76 Traes_5DS_F9955D14A Traes_4BL_701A1200E TRAES3BF098800010CFD_g Traes_4BS_4429F2B96 Traes_2DL_2B74C71EB TRAES3BF137200030CFD_g Traes_5BL_553BE31FE Traes_4BL_BBD458691 Traes_5BL_7DD729DCA1 Traes_4DS_80C6168FE Traes_1BL_967ACD44C Traes_4BL_DE8D7904E Traes_3AS_922E17525 Traes_7DS_9934B6C00 Traes_2DS_6C351FD1B
TRAES3BF042000030CFD_g Traes_1DS_FAAF8AEB3 Traes_2DS_83B99B326 Traes_5BL_BC42437B4 TRAES3BF043700050CFD_g Traes_6AL_F88D04A4D Traes_4DL_A74B9AF77 Traes_1AL_3B838C090 Traes_2AL_25E8FB175 Traes_5BL_A6B94E89A2 Traes_2BS_38ADF005D Traes_5BL_AD655C014 Traes_7AS_781B697B2 TRAES3BF022100030CFD_g Traes_5BL_0E631C9F8 Traes_4AS_8D7CEBCE0 TRAES3BF010400390CFD_g Traes_1AL_103266D84 Traes_1DS_8849B751D Traes_2BL_1FE4436E9 TRAES3BF083400020CFD_g Traes_6DS_2D4EFFF3E Traes_7BL_577EF98C1 Traes_5DS_81FE061891 Traes_7DL_779071868
Traes_6AL_071205431 TRAES3BF000600030CFD_g TRAES3BF098900040CFD_g TRAES3BF133600030CFD_g Traes_4BL_C1C42A8B6 Traes_1DS_9E3C7E2CE1 TRAES3BF103100020CFD_g Traes_5DL_0B101612E Traes_5DL_4BE6BE82E Traes_2DL_86853DE92 TRAES3BF097400030CFD_g Traes_5AS_FD1863030 TRAES3BF117100020CFD_g Traes_4AS_707D51357 Traes_7DS_A8A8D774F Traes_4AL_1CC83F0F7 Traes_6BL_6D7561359 Traes_3DL_CDF98F11F TRAES3BF277000010CFD_g Traes_6DS_C3E4CCAAC Traes_7BL_2DFE47C29 Traes_5BS_242B8923E Traes_4BL_2D0FA827C1 Traes_4BL_DC4681BD8 Traes_2BL_1AC8854AB
